EMBL GEMs Moheibacter sediminis CGMCC 1 12708: Membrane Lipid Metabolism
Organism: Moheibacter sediminis CGMCC 1 12708
41 reactions and 24 genes.
The model file names no subsystems; reactions are grouped by the subsystem or pathway that their identifiers have in BiGG, VMH, KEGG or MetaCyc, so a group may be only a fragment of its pathway.

1. Acetyl-CoA C-acyltransferase (decanoyl-CoA) (r) (ACACT5r), EC 2.3.1.9
   3-Oxododecanoyl-CoA + CoA -> Acetyl-CoA + Decanoyl-CoA (n-C10:0CoA)  (cytosol)
   Genes: WP_084018326.1

2. Acetyl-CoA C-acetyltransferase (ACACT1r), EC 2.3.1.9
   2 Acetyl-CoA <-> Acetoacetyl-CoA + CoA  (cytosol)
   Genes: WP_084018009.1 or WP_084018326.1

3. 3-hydroxyacyl-CoA dehydrogenase (acetoacetyl-CoA) (HACD1), EC 1.1.1.35
   Acetoacetyl-CoA + H+ + NADH <-> (S)-3-Hydroxybutanoyl-CoA + NAD+  (cytosol)
   Genes: WP_084016651.1

4. 3-hydroxyacyl-CoA dehydratase (3-hydroxybutanoyl-CoA) (ECOAH1), EC 4.2.1.55
   (S)-3-Hydroxybutanoyl-CoA <-> Crotonoyl-CoA + H2O  (cytosol)
   Genes: WP_084015872.1 or WP_084015891.1

5. Acyl-CoA dehydrogenase (butanoyl-CoA) (ACOAD1f), EC 1.3.99.3
   Butanoyl-CoA + FAD <-> Crotonoyl-CoA + FADH2  (cytosol)
   Genes: WP_084016751.1 or WP_084016821.1

6. Acetyl-CoA C-acyltransferase (butanoyl-CoA) (r) (ACACT2r), EC 2.3.1.9
   Acetyl-CoA + Butanoyl-CoA <-> 3-Oxohexanoyl-CoA + CoA  (cytosol)
   Genes: WP_084018326.1

7. 3-hydroxyacyl-CoA dehydrogenase (3-oxohexanoyl-CoA) (HACD2), EC 1.1.1.35
   3-Oxohexanoyl-CoA + H+ + NADH <-> (S)-3-Hydroxyhexanoyl-CoA + NAD+  (cytosol)
   Genes: WP_084016651.1 or WP_084018323.1

8. 3-hydroxyacyl-CoA dehydratase (3-hydroxyhexanoyl-CoA) (ECOAH2), EC 4.2.1.74
   (S)-3-Hydroxyhexanoyl-CoA <-> H2O + Trans-Hex-2-enoyl-CoA  (cytosol)
   Genes: WP_084015872.1 or WP_084015891.1

9. Acyl-CoA dehydrogenase (hexanoyl-CoA) (ACOAD2f), EC 1.3.99.3
   FAD + Hexanoyl-CoA (n-C6:0CoA) <-> FADH2 + Trans-Hex-2-enoyl-CoA  (cytosol)
   Genes: WP_084016751.1 or WP_084016821.1

10. Acetyl-CoA C-acyltransferase (hexanoyl-CoA) (r) (ACACT3r), EC 2.3.1.9
   Acetyl-CoA + Hexanoyl-CoA (n-C6:0CoA) <-> 3-Oxooctanoyl-CoA + CoA  (cytosol)
   Genes: WP_084018326.1

11. 3-hydroxyacyl-CoA dehydrogenase (3-oxooctanoyl-CoA) (HACD3), EC 1.1.1.35
   3-Oxooctanoyl-CoA + H+ + NADH <-> (S)-3-Hydroxyoctanoyl-CoA + NAD+  (cytosol)
   Genes: WP_084016651.1 or WP_084018323.1

12. 3-hydroxyacyl-CoA dehydratase (3-hydroxyoctanoyl-CoA) (ECOAH3), EC 4.2.1.74
   (S)-3-Hydroxyoctanoyl-CoA <-> H2O + Trans-Oct-2-enoyl-CoA  (cytosol)
   Genes: WP_084015872.1 or WP_084015891.1

13. Acyl-CoA dehydrogenase (octanoyl-CoA) (ACOAD3f), EC 1.3.99.3
   FAD + Octanoyl-CoA (n-C8:0CoA) <-> FADH2 + Trans-Oct-2-enoyl-CoA  (cytosol)
   Genes: WP_084016751.1

14. Acetyl-CoA C-acyltransferase (octanoyl-CoA) (r) (ACACT4r), EC 2.3.1.9
   Acetyl-CoA + Octanoyl-CoA (n-C8:0CoA) <-> 3-Oxodecanoyl-CoA + CoA  (cytosol)
   Genes: WP_084018326.1

15. 3-hydroxyacyl-CoA dehydrogenase (3-oxodecanoyl-CoA) (HACD4), EC 1.1.1.35
   3-Oxodecanoyl-CoA + H+ + NADH <-> (S)-3-Hydroxydecanoyl-CoA + NAD+  (cytosol)
   Genes: WP_084016651.1 or WP_084018323.1

16. 3-hydroxyacyl-CoA dehydratase (3-hydroxydecanoyl-CoA) (ECOAH4), EC 4.2.1.74
   (S)-3-Hydroxydecanoyl-CoA <-> Trans-Dec-2-enoyl-CoA + H2O  (cytosol)
   Genes: WP_084015872.1 or WP_084015891.1

17. Acyl-CoA dehydrogenase (decanoyl-CoA) (ACOAD4f), EC 1.3.99.3
   Decanoyl-CoA (n-C10:0CoA) + FAD <-> Trans-Dec-2-enoyl-CoA + FADH2  (cytosol)
   Genes: WP_084016751.1

18. Acetyl-CoA C-acyltransferase (dodecanoyl-CoA) (r) (ACACT6r), EC 2.3.1.9
   Acetyl-CoA + Dodecanoyl-CoA (n-C12:0CoA) <-> 3-Oxotetradecanoyl-CoA + CoA  (cytosol)
   Genes: WP_084018326.1

19. 3-hydroxyacyl-CoA dehydrogenase (3-oxotetradecanoyl-CoA) (HACD6), EC 1.1.1.35
   3-Oxotetradecanoyl-CoA + H+ + NADH <-> (S)-3-Hydroxytetradecanoyl-CoA + NAD+  (cytosol)
   Genes: WP_084016651.1 or WP_084018323.1

20. 3-hydroxyacyl-CoA dehydratase (3-hydroxytetradecanoyl-CoA) (ECOAH6), EC 4.2.1.74
   (S)-3-Hydroxytetradecanoyl-CoA <-> H2O + Trans-Tetradec-2-enoyl-CoA  (cytosol)
   Genes: WP_084015872.1 or WP_084015891.1

21. Acyl-CoA dehydrogenase (tetradecanoyl-CoA) (ACOAD6f), EC 1.3.99.3
   FAD + Tetradecanoyl-CoA (n-C14:0CoA) <-> FADH2 + Trans-Tetradec-2-enoyl-CoA  (cytosol)
   Genes: WP_084016751.1

22. 3-cis-2-trans-enoyl-CoA isomerase (CTECOAI6), EC 5.3.3.8
   Tetradecenoyl-CoA (n-C14:1CoA) <-> Trans-Tetradec-2-enoyl-CoA  (cytosol)
   Genes: WP_084015872.1 or WP_084015891.1

23. Acetyl-CoA C-acyltransferase (tetradecanoyl-CoA) (r) (ACACT7r), EC 2.3.1.9
   Acetyl-CoA + Tetradecanoyl-CoA (n-C14:0CoA) <-> 3-Oxohexadecanoyl-CoA + CoA  (cytosol)
   Genes: WP_084018326.1

24. 3-hydroxyacyl-CoA dehydrogenase (3-oxohexadecanoyl-CoA) (HACD7), EC 1.1.1.35
   3-Oxohexadecanoyl-CoA + H+ + NADH <-> (S)-3-Hydroxyhexadecanoyl-CoA + NAD+  (cytosol)
   Genes: WP_084016651.1 or WP_084018323.1

25. 3-hydroxyacyl-CoA dehydratase (3-hydroxyhexadecanoyl-CoA) (ECOAH7), EC 4.2.1.74
   (S)-3-Hydroxyhexadecanoyl-CoA <-> H2O + Trans-Hexadec-2-enoyl-CoA  (cytosol)
   Genes: WP_084015872.1 or WP_084015891.1

26. Acyl-CoA dehydrogenase (hexadecanoyl-CoA) (ACOAD7f), EC 1.3.99.3
   FAD + Palmitoyl-CoA (n-C16:0CoA) <-> FADH2 + Trans-Hexadec-2-enoyl-CoA  (cytosol)
   Genes: WP_084016751.1

27. 3-cis-2-trans-enoyl-CoA isomerase (CTECOAI7), EC 5.3.3.8
   Hexadecenoyl-CoA (n-C16:1CoA) <-> Trans-Hexadec-2-enoyl-CoA  (cytosol)
   Genes: WP_084015872.1 or WP_084015891.1

28. Acetyl-CoA carboxylase (ACCOAC), EC 6.4.1.2
   Acetyl-CoA + ATP + Bicarbonate -> ADP + H+ + Malonyl-CoA + Phosphate  (cytosol)
   Genes: WP_084016859.1 and WP_084016860.1 and WP_084017335.1 and WP_084017777.1

29. Malonyl-CoA-ACP transacylase (MCOATA), EC 2.3.1.86
   Acyl carrier protein + Malonyl-CoA <-> CoA + Malonyl-[acyl-carrier protein]  (cytosol)
   Genes: WP_084016787.1 or (WP_084015977.1 and WP_084016787.1)

30. Beta-ketoacyl-ACP synthase (KAS14), EC 2.3.1.86
   Acetyl-ACP + H+ + Malonyl-[acyl-carrier protein] -> Acyl carrier protein + Acetoacetyl-ACP + CO2  (cytosol)
   Genes: WP_084015596.1 or WP_084015609.1 or WP_084015615.1 or WP_084015837.1 or WP_084017106.1 or (WP_084015837.1 and WP_084016689.1)

31. Acetyl-CoA ACP transacylase (ACOATA), EC 2.3.1.86
   Acyl carrier protein + Acetyl-CoA <-> Acetyl-ACP + CoA  (cytosol)
   Genes: WP_084015609.1 or WP_084015837.1 or WP_084016689.1 or WP_084017106.1 or (WP_084015963.1 and WP_084015977.1) or (WP_084015977.1 and WP_084017106.1)

32. Beta-ketoacyl-ACP synthase (2) (KAS15), EC 2.3.1.180
   Acetyl-CoA + H+ + Malonyl-[acyl-carrier protein] -> Acetoacetyl-ACP + CO2 + CoA  (cytosol)
   Genes: WP_084015609.1 or WP_084015837.1 or WP_084015963.1 or WP_084017106.1 or (WP_084015837.1 and WP_084016689.1)

33. 3-hydroxy-myristoyl-ACP synthesis (KAS16)
   Dodecanoyl-ACP (n-C12:0ACP) + 2 H+ + Malonyl-[acyl-carrier protein] + NADPH -> (R)-3-Hydroxytetradecanoyl-[acyl-carrier protein] + Acyl carrier protein + CO2 + NADP+  (cytosol)
   Genes: (WP_084015615.1 and WP_084016583.1) or (WP_084015837.1 and WP_084016583.1) or (WP_084015837.1 and WP_084015895.1 and WP_084016689.1) or (WP_084015837.1 and WP_084016583.1 and WP_084016689.1) or (WP_084015837.1 and WP_084016689.1 and WP_084017695.1)

34. Malonyl-ACP decarboxylase (MACPD), EC 4.1.1.87
   H+ + Malonyl-[acyl-carrier protein] -> Acetyl-ACP + CO2  (cytosol)
   Genes: WP_084015609.1 or WP_084015615.1 or WP_084015837.1 or WP_084017106.1

35. Acyl-CoA dehydrogenase (dodecanoyl-CoA) (ACOAD5f), EC 1.3.99.3
   Dodecanoyl-CoA (n-C12:0CoA) + FAD -> Trans-Dodec-2-enoyl-CoA + FADH2  (cytosol)
   Genes: WP_084016751.1

36. 3-hydroxyacyl-CoA dehydratase (3-hydroxydodecanoyl-CoA) (ECOAH5), EC 4.2.1.74
   (S)-3-Hydroxydodecanoyl-CoA <-> Trans-Dodec-2-enoyl-CoA + H2O  (cytosol)
   Genes: WP_084015872.1 or WP_084015891.1

37. Acyl-CoA dehydrogenase (octadecanoyl-CoA) (ACOAD8f)
   FAD + Stearoyl-CoA (n-C18:0CoA) <-> FADH2 + Trans-Octadec-2-enoyl-CoA  (cytosol)
   Genes: WP_084016751.1

38. 3-cis-2-trans-enoyl-CoA isomerase (CTECOAI8), EC 5.3.3.8
   Octadecenoyl-CoA (n-C18:1CoA) <-> Trans-Octadec-2-enoyl-CoA  (cytosol)
   Genes: WP_084015872.1 or WP_084015891.1

39. 3-hydroxyacyl-CoA dehydratase (3-hydroxyoctadecanoyl-CoA) (ECOAH8), EC 4.2.1.134
   (S)-3-Hydroxyoctadecanoyl-CoA <-> H2O + Trans-Octadec-2-enoyl-CoA  (cytosol)
   Genes: WP_084015872.1 or WP_084015891.1

40. 3-hydroxyacyl-CoA dehydrogenase (3-oxododecanoyl-CoA) (HACD5), EC 1.1.1.35
   3-Oxododecanoyl-CoA + H+ + NADH <-> (S)-3-Hydroxydodecanoyl-CoA + NAD+  (cytosol)
   Genes: WP_084016651.1 or WP_084018323.1

41. 3-hydroxyacyl-CoA dehydrogenase (3-oxooctadecanoyl-CoA), peroxisomal (HACD8), EC 1.1.1.35
   3-Oxooctadecanoyl-CoA + H+ + NADH <-> (S)-3-Hydroxyoctadecanoyl-CoA + NAD+  (cytosol)
   Genes: WP_084016651.1

Genes: WP_084018009.1, WP_084018326.1, WP_084016859.1, WP_084016860.1, WP_084017335.1, WP_084017777.1, WP_084016751.1, WP_084016821.1, WP_084015609.1, WP_084015837.1, WP_084016689.1, WP_084017106.1, WP_084015963.1, WP_084015977.1, WP_084015872.1, WP_084015891.1, WP_084016651.1, WP_084018323.1, WP_084015596.1, WP_084015615.1, WP_084016583.1, WP_084015895.1, WP_084017695.1, WP_084016787.1